Organism: Butyrivibrio proteoclasticus B316. Proteins placed by automatic annotation (unreviewed entries).

Sub-pathway: FAD from FMN
Step 1 of 1: FAD synthase (EC 2.7.7.2); riboflavin kinase (EC 2.7.1.26). Genes: ribF (bpr_I0970, E0S1N7)
  FMN + ATP + H(+) = FAD + diphosphate [RHEA:17237]
  riboflavin + ATP = FMN + ADP + H(+) [RHEA:14357]

Pathway: FAD biosynthesis (cofactor biosynthesis) in Butyrivibrio proteoclasticus B316.
